Organism: Sulfuricella denitrificans skB26. Proteins placed by automatic annotation (unreviewed entries).

Sub-pathway: 5-phospho-alpha-D-ribose 1-diphosphate from D-ribose 5-phosphate (route I)
Step 1 of 1: ribose-phosphate diphosphokinase (EC 2.7.6.1). Genes: prsA (SCD_n02621, S6B7L0)
  D-ribose 5-phosphate + ATP = 5-phospho-alpha-D-ribose 1-diphosphate + AMP + H(+) [RHEA:15609]

Pathway: 5-phospho-alpha-D-ribose 1-diphosphate biosynthesis (metabolic intermediate biosynthesis) in Sulfuricella denitrificans skB26.
